# Vesicle trafficking > retrograde trafficking > vesicle tethering > DSL1 tethering complex > component *(MAG2)

Organism: Solanum tuberosum
Source: MapMan bin assignment (Mercator4 v7, UniTato)

Genes assigned to this bin (1):
- Soltu.DM.03G026870

Identifier: 22.2.3.2.1
Parent bin: Vesicle trafficking > retrograde trafficking > vesicle tethering > DSL1 tethering complex
